Organism: Carassius auratus. Proteins placed by automatic annotation (unreviewed entries).

Sub-pathway: S-adenosyl-L-methionine from L-methionine
Step 1 of 1: methionine adenosyltransferase (EC 2.5.1.6). Genes: LOC113054136 (A0A6P6KSK5), mat2al (A0A6P6KUI7), LOC113057151 (A0A6P6L6D3), mat2ab (A0A6P6P523), LOC113110401 (A0A6P6QE46), LOC113112927 (A0A6P6QMG4)
  L-methionine + ATP + H2O = S-adenosyl-L-methionine + phosphate + diphosphate [RHEA:21080]

Not placed at a step:
Other members. Genes: LOC113038423 (A0A6P6IV16), mat2b (A0A6P6M0M5)

Pathway: S-adenosyl-L-methionine biosynthesis (amino-acid biosynthesis) in Carassius auratus.
